Pathway: Carotenoid biosynthesis - Shouchella lehensis
KEGG pathway ble00906
Organism: Shouchella lehensis (Prokaryotes > Bacteria > Bacilli > Shouchella)
Derived from the reference map by orthology, which does not show that the pathway is active here.
Class: Metabolism > Metabolism of terpenoids and polyketides

## Lycopene biosynthesis, geranylgeranyl-PP => lycopene (module M00097, complete in this genome)
1) Geranylgeranyl diphosphate => Prephytoene diphosphate. 2 Geranylgeranyl diphosphate <=> Diphosphate + Prephytoene diphosphate (R02065, EC 2.5.1.32). Catalysed by 15-cis-phytoene synthase: BleG1_0508.
2) Prephytoene diphosphate => 15-cis-Phytoene. Prephytoene diphosphate <=> Diphosphate + 15-cis-Phytoene (R04218, EC 2.5.1.32). Catalysed by 15-cis-phytoene synthase: BleG1_0508.
3) 15-cis-Phytoene => 15,9'-dicis-Phytofluene. Reaction R09653. No gene is listed for this step.
4) 15,9'-dicis-Phytofluene => 9,15,9'-tricis-zeta-Carotene. Reaction R09654. No gene is listed for this step.
5) 9,15,9'-tricis-zeta-Carotene => 9,9'-dicis-zeta-Carotene. Reaction R09655. No gene is listed for this step.
6) 9,9'-dicis-zeta-Carotene => 7,9,9'-tricis-Neurosporene. Reaction R09656. No gene is listed for this step.
7) 7,9,9'-tricis-Neurosporene => 7,9,7',9'-tetracis-Lycopene. Reaction R09658. No gene is listed for this step.
8) 7,9,7',9'-tetracis-Lycopene => Lycopene. Reaction R07512. No gene is listed for this step.
9) From the product of step 2: 15-cis-Phytoene => all-trans-Phytofluene. 15-cis-Phytoene + Acceptor <=> all-trans-Phytofluene + Reduced acceptor (R09692, EC 1.3.99.28, 1.3.99.29, 1.3.99.31). Catalysed by phytoene desaturase: BleG1_1580.
10) all-trans-Phytofluene => all-trans-zeta-Carotene. all-trans-Phytofluene + Acceptor <=> all-trans-zeta-Carotene + Reduced acceptor (R04787, EC 1.3.99.28, 1.3.99.29, 1.3.99.31). Catalysed by phytoene desaturase: BleG1_1580.
11) all-trans-zeta-Carotene => all-trans-Neurosporene. all-trans-zeta-Carotene + Reduced acceptor + Oxygen <=> all-trans-Neurosporene + 2 H2O + Acceptor (R04798, EC 1.3.99.26, 1.3.99.28, 1.3.99.31). Catalysed by phytoene desaturase: BleG1_1580.
12) all-trans-Neurosporene => Lycopene. all-trans-Neurosporene + Reduced acceptor + Oxygen <=> Lycopene + Acceptor + 2 H2O (R04800, EC 1.3.99.26, 1.3.99.31). Catalysed by phytoene desaturase: BleG1_1580.

## Staphyloxanthin biosynthesis, bacteria, farnesyl-PP => staphyloxanthin (module M01038, partly present)
1) trans,trans-Farnesyl diphosphate => Presqualene diphosphate. 2 trans,trans-Farnesyl diphosphate <=> Diphosphate + Presqualene diphosphate (R00702, EC 2.5.1.96). Catalysed by 4,4'-diapophytoene synthase: BleG1_1581.
2) Presqualene diphosphate => 4,4'-Diapophytoene. Presqualene diphosphate <=> 4,4'-Diapophytoene + Diphosphate (R09793, EC 2.5.1.96). Catalysed by 4,4'-diapophytoene synthase: BleG1_1581.
3) 4,4'-Diapophytoene => 4,4'-Diaponeurosporene. 4,4'-Diapophytoene + 3 FAD <=> 4,4'-Diaponeurosporene + 3 FADH2 (R07653, EC 1.3.8.2). Catalysed by 4,4'-diapophytoene desaturase: BleG1_1579.
4) 4,4'-Diaponeurosporene => 4,4'-Diaponeurosporen-4-al. 4,4'-Diaponeurosporene + 2 Reduced acceptor + 2 Oxygen <=> 4,4'-Diaponeurosporen-4-al + 2 Acceptor + 3 H2O (R09727, EC 1.14.99.44). Catalysed by diapolycopene oxygenase: BleG1_3942.
5) 4,4'-Diaponeurosporen-4-al => 4,4'-Diaponeurosporenic acid. 4,4'-Diaponeurosporen-4-al + Reduced acceptor + Oxygen <=> 4,4'-Diaponeurosporenic acid + Acceptor + H2O (R09728, EC 1.2.99.-). Catalysed by diapolycopene oxygenase: BleG1_3942.
6) 4,4'-Diaponeurosporenic acid => Glucosyl-4,4'-diaponeurosporenoate. Reaction R07655. No gene is listed for this step.
7) Glucosyl-4,4'-diaponeurosporenoate => Staphyloxanthin. Reaction R07656. No gene is listed for this step.

## Further reactions
Prephytoene diphosphate => 15-cis-Phytoene. Prephytoene diphosphate <=> all-trans-Phytoene + Diphosphate (R07270, EC 2.5.1.32). Catalysed by 15-cis-phytoene synthase: BleG1_0508.
4,4'-Diaponeurosporene => 4,4'-Diaponeurosporenic acid. 4,4'-Diaponeurosporene + 3 Reduced acceptor + 3 Oxygen <=> 4,4'-Diaponeurosporenic acid + 3 Acceptor + 4 H2O (R07654). Catalysed by diapolycopene oxygenase: BleG1_3942.
4,4'-Diaponeurosporene => 4,4'-Diapolycopene. 4,4'-Diaponeurosporene + FAD <=> 4,4'-Diapolycopene + FADH2 (R09746, EC 1.3.8.2). Catalysed by 4,4'-diapophytoene desaturase: BleG1_1579.
4,4'-Diapolycopene => 4,4'-Diapolycopenedial. 4,4'-Diapolycopene + 4 Reduced acceptor + 4 Oxygen <=> 4,4'-Diapolycopenedial + 4 Acceptor + 6 H2O (R09671, EC 1.14.99.44). Catalysed by diapolycopene oxygenase: BleG1_3942.

## Modules complete in this genome
Lycopene biosynthesis, geranylgeranyl-PP => lycopene (M00097)
